MapMan bin: Cell wall organisation > pectin > rhamnogalacturonan I > biosynthesis
Species: Dioscorea dumetorum
Database: MapMan bin assignment (PLAZA 5.0)
Identifier: 21.3.2.1
Parent bin: Cell wall organisation > pectin > rhamnogalacturonan I
Child terms with annotated genes: Cell wall organisation > pectin > rhamnogalacturonan I > biosynthesis > rhamnosyltransferase (7); Cell wall organisation > pectin > rhamnogalacturonan I > biosynthesis > 1,5-alpha-arabinosyltransferase (2); Cell wall organisation > pectin > rhamnogalacturonan I > biosynthesis > beta-1,4-galactosyltransferase (3)

Cell wall organisation > pectin > rhamnogalacturonan I > biosynthesis > rhamnosyltransferase (7):
- DDU506G0152
- DDU202G0018
- DDU115G0041
- DDU190G0011
- DDU059G0090
- DDU274G0147
- DDU473G0116

Cell wall organisation > pectin > rhamnogalacturonan I > biosynthesis > 1,5-alpha-arabinosyltransferase (2):
- DDU235G0017
- DDU272G0503

Cell wall organisation > pectin > rhamnogalacturonan I > biosynthesis > beta-1,4-galactosyltransferase (3):
- DDU047G0024
- DDU693G0539
- DDU822G0001
